cyanate degradation

Organism: Setaria italica
Source: SetariaCyc table of 20230103 (computationally predicted pathway/genome database)

Steps:
1. carbamate + 2 H+ => CO2 + ammonium (EC 4.2.1.104; RXN0-5222; spontaneous)
   follows step 3
2. CO2 + H2O <=> hydrogen carbonate + H+ (EC 4.2.1.1; RXN0-5224)
   no enzyme is linked to this step in the database
3. cyanate + hydrogen carbonate + H+ => carbamate + CO2 (EC 4.2.1.104; R524-RXN)
   enzyme: cyanase, encoded by Seita.9G226000

Genes (1): Seita.9G226000

Identifier: CYANCAT-PWY
Synonyms: cyanate catabolism
Pathway class: Detoxification; Nitrogen Compound Metabolism
Evidence in the reference record: experimental

Summary (from the reference record of this pathway):
General background: The catabolic activities involved in the degradation of cyanate in plants correspond to the outlined pathway in microorganisms [PMID 12232176]. The first enzyme, catalyzing the hydratation of cyanate to form the intermediate carbamate and final products ammonia and carbon dioxide (former EC 4.3.99.1 has been changed to the present EC 4.2.1.104) has not yet been identified in Arabidopsis. The second step catalyzed by carbonic anhydrase (syn. carbonate dehydratase - EC 4.2.1.1) comprises the reversible hydration of CO2 to bicarbonate, a reaction underlying many diverse physiological processes [PMID 8673298]. About the pathway: Carbonic anhydrases (CA's) in plants are divided into three groups, α-CA, β-CA and γ-CA. Carbon anhydrases are zinc metalloenzymes representing one of the most abundant soluble proteins in leaves of higher plants. Although identified in the three domains of life: archaea, bacteria and plants, underlining their vital metabolic importance, none of the carbonic anhydrases have been characterized in plants on a biochemical basis. However, their various functions exceeding the mere detoxification of cyanate has been the late focus in research elucidating the catalytic function [PMID 12147257] and role of CA's in plant metabolism. To date eight α-CAs, six β-CAs [PMID 17407539] and three γ-CAs (plus two γ-CA like proteins) [PMID 15604675] [PMID 16407270] have been identified in Arabidopsis thaliana. The familie of β-CA, restricted to plants and other eucaryotes [PMID 8673298] has been found to be involved in maintaining the supply of CO2 for Rubisco in the chloroplast [PMID 1463847] [PMID 8029363] or as a cytosolic enzyme catalyzing bicarbonate synthesis to feed the PEP carboxylase [PMID 7520589]. Β-carbonic anhydrases are targeted toward chloroplast (βCA1, βCA5), cytosol (β-CA2, β-CA3), plasma membrane (β-CA4) and mitochondria (β-CA6). This targeting and specific induced expression of those genes indicates that β-CA's play particular roles in the various compartments, tissues and organs of plants [PMID 17407539]. The γ-CA's, including the γ-CA like proteins have been demonstrated to be part of the complex of mitochondrial complex I [PMID 15821992] forming one out of three subcomplexes, i.e. the spherical extra matrix domain [PMID 16407270].
